Gut microbiome atlas model msp_0406: Phenylalanine, tyrosine and tryptophan biosynthesis
Organism: unclassified Veillonellaceae (metagenomic species pangenome msp_0406)
19 reactions.
The model file names no subsystems; reactions are grouped by the subsystem or pathway that their identifiers have in BiGG, VMH, KEGG or MetaCyc, so a group may be only a fragment of its pathway.

reaction | equation | compartment | EC | gene rule | PMID
L-Serine hydro-lyase (adding indoleglycerol-phosphate) | L-Serine + indol -> H2O + L-Tryptophan | cytosol | 4.2.1.20 | - | -
L-Arogenate hydro-lyase (decarboxylating) | H+ + Pretyrosine -> H2O + CO2 + L-Phenylalanine | cytosol | 4.2.1.51, 4.2.1.91 | - | -
L-Aspartate:2-oxoglutarate aminotransferase | Oxaloacetate + Pretyrosine <-> L-Aspartate + Prephenate | cytosol | 2.6.1.57, 2.6.1.78 | - | -
Prephenate hydro-lyase (decarboxylating) | H+ + Prephenate -> H2O + CO2 + Phenylpyruvate | cytosol | 4.2.1.51, 4.2.1.91 | - | -
Prephenate:NAD+ oxidoreductase(decarboxylating) | NAD + Prephenate -> NADH + CO2 + p-hydroxyphenylpyruvate | cytosol | 1.3.1.12, 1.3.1.43, 1.3.1.52 | - | -
Phosphoenolpyruvate:D-erythrose-4-phosphate | H2O + Phosphoenolpyruvate + D-Erythrose4-phosphate -> Phosphate + H+ + DAHP | cytosol | 2.5.1.54, 4.1.2.15 | - | -
2-Dehydro-3-deoxy-D-arabino-heptonate 7-phosphate phosphate-lyase | DAHP -> Phosphate + H+ + 5-Dehydroquinate | cytosol | 4.2.3.4, 4.6.1.3 | - | -
3-Dehydroquinate hydro-lyase | 5-Dehydroquinate -> H2O + 3-Dehydroshikimate | cytosol | 4.2.1.10 | - | -
Shikimate:NADP+ 5-oxidoreductase | NADP + Shikimate <-> NADPH + H+ + 3-Dehydroshikimate | cytosol | 1.1.1.25, 1.1.1.282 | - | -
(1S,2R)-1-C-(indol-3-yl)glycerol 3-phosphate | Glyceraldehyde3-phosphate + indol -> Indoleglycerol phosphate | cytosol | 4.1.2.8, 4.2.1.20 | - | -
ATP:shikimate 3-phosphotransferase | ATP + Shikimate -> ADP + 3-phosphoshikimate | cytosol | 2.7.1.71 | - | -
Phosphoenolpyruvate:3-phosphoshikimate | Phosphoenolpyruvate + 3-phosphoshikimate <-> Phosphate + H+ + 5-O--1-Carboxyvinyl-3-phosphoshikimate | cytosol | 2.5.1.19 | - | -
5-O-(1-Carboxyvinyl)-3-phosphoshikimate phosphate-lyase | 5-O--1-Carboxyvinyl-3-phosphoshikimate -> Phosphate + H+ + Chorismate | cytosol | 4.2.3.5 | - | -
Chorismate pyruvate-lyase (amino-accepting) | NH3 + Chorismate -> H2O + Pyruvate + H+ + Anthranilate | cytosol | 4.1.3.27 | - | -
N-(5-Phospho-D-ribosyl)anthranilate:pyrophosphate | Anthranilate + PRPP -> PPi + N-5-phosphoribosyl-anthranilate | cytosol | 2.4.2.18 | - | -
N-(5-Phospho-beta-D-ribosyl)anthranilate ketol-isomerase | N-5-phosphoribosyl-anthranilate <-> 1-(2-carboxyphenylamino)-1-deoxyribulose 5-phosphate | cytosol | 5.3.1.24 | - | -
1-(2-Carboxyphenylamino)-1-deoxy-D-ribulose-5-phosphate | H+ + 1-(2-carboxyphenylamino)-1-deoxyribulose 5-phosphate -> H2O + CO2 + Indoleglycerol phosphate | cytosol | 4.1.1.48 | - | -
Chorismate pyruvate-lyase (amino-accepting) | L-Glutamine + Chorismate -> Pyruvate + L-Glutamate + H+ + Anthranilate | cytosol | 4.1.3.27 | - | -
Chorismate pyruvatemutase | Chorismate -> Prephenate | cytosol | 5.4.99.5 | - | -